Clusters of the STRING functional association network
Organism: Pseudonocardia autotrophica

Holliday junction helicase complex, and DNA recombination and repair protein RecA-like, ATP-binding domain: RadA (Hypothetical protein); ruvB (Holliday junction ATP-dependent DNA helicase RuvB); ruvA (Holliday junction ATP-dependent DNA helicase RuvA); ruvC (Crossover junction endodeoxyribonuclease RuvC); recA (DNA recombination protein RecA); recX (Regulatory protein RecX)
Nucleotide-excision repair: uvrA_1 (UvrABC system protein A); uvrA_2 (UvrABC system protein A); uvrD1_2 (ATP-dependent DNA helicase UvrD1); uvrC_1 (UvrABC system protein C); uvrB (UvrABC system protein B); mfd (Transcription-repair-coupling factor)
Mixed, incl. HRDC domain, and 5-3 exonuclease: recQ_1 (ATP-dependent DNA helicase RecQ); yhaO (Putative metallophosphoesterase YhaO); uvrD2 (ATP-dependent DNA helicase UvrD2); polA_1 (DNA polymerase I); deaD (ATP-dependent RNA helicase DeaD); polA_2 (DNA polymerase I); OSY40842.1 (ATP-dependent helicase HepA); recQ_2 (ATP-dependent DNA helicase RecQ); topA (DNA topoisomerase 1); OSY35989.1 (Hypothetical protein)
Mixed, incl. HRDC domain, and 3-5 exonuclease: yhaO (Putative metallophosphoesterase YhaO); uvrD2 (ATP-dependent DNA helicase UvrD2); polA_1 (DNA polymerase I); topA (DNA topoisomerase 1); OSY35989.1 (Hypothetical protein)
UmuC domain, and Peptidase S24-like: OSY41088.1 (Hypothetical protein); OSY41089.1 (DNA polymerase IV); dnaE2 (Error-prone DNA polymerase); dinB_1 (DNA polymerase IV); lexA (LexA repressor)
DNA ligase activity, and Base excision repair: ligA_1 (DNA ligase); nei1 (Endonuclease 8 1); OSY43124.1 (Putative DNA ligase-like protein/MT0965); lig (Putative DNA ligase-like protein); xthA (Exodeoxyribonuclease III); OSY42028.1 (Putative DNA ligase-like protein/MT0965); ykoV (Putative DNA repair protein YkoV); OSY41574.1 (Putative DNA ligase-like protein/MT0965); fpg1 (Formamidopyrimidine-DNA glycosylase 1); LigC_1 (Putative DNA ligase-like protein/MT0965); ykoU_1 (Putative ATP-dependent DNA ligase YkoU); nei (Endonuclease 8); Lhr (Putative ATP-dependent helicase Lhr); exoA (Exodeoxyribonuclease); ykoU_2 (Putative ATP-dependent DNA ligase YkoU); ykoU_3 (Putative ATP-dependent DNA ligase YkoU); fpg2 (Putative formamidopyrimidine-DNA glycosylase-like protein); pdg (Ultraviolet N-glycosylase/AP lyase); lpdA (NAD(P)H dehydrogenase (quinone)); end (Putative endonuclease 4); LigC_2 (Putative DNA ligase-like protein/MT0965); OSY34366.1 (3-methyladenine DNA glycosylase)
DNA ligase activity, and MutM-like, N-terminal: ligA_1 (DNA ligase); nei1 (Endonuclease 8 1); OSY43124.1 (Putative DNA ligase-like protein/MT0965); lig (Putative DNA ligase-like protein); OSY42028.1 (Putative DNA ligase-like protein/MT0965); ykoV (Putative DNA repair protein YkoV); OSY41574.1 (Putative DNA ligase-like protein/MT0965); fpg1 (Formamidopyrimidine-DNA glycosylase 1); LigC_1 (Putative DNA ligase-like protein/MT0965); ykoU_1 (Putative ATP-dependent DNA ligase YkoU); nei (Endonuclease 8); Lhr (Putative ATP-dependent helicase Lhr); ykoU_2 (Putative ATP-dependent DNA ligase YkoU); ykoU_3 (Putative ATP-dependent DNA ligase YkoU); fpg2 (Putative formamidopyrimidine-DNA glycosylase-like protein); LigC_2 (Putative DNA ligase-like protein/MT0965)
DNA ligase activity: ligA_1 (DNA ligase); OSY43124.1 (Putative DNA ligase-like protein/MT0965); lig (Putative DNA ligase-like protein); OSY42028.1 (Putative DNA ligase-like protein/MT0965); ykoV (Putative DNA repair protein YkoV); OSY41574.1 (Putative DNA ligase-like protein/MT0965); LigC_1 (Putative DNA ligase-like protein/MT0965); ykoU_1 (Putative ATP-dependent DNA ligase YkoU); ykoU_2 (Putative ATP-dependent DNA ligase YkoU); ykoU_3 (Putative ATP-dependent DNA ligase YkoU); LigC_2 (Putative DNA ligase-like protein/MT0965)
Non-homologous end-joining: OSY43124.1 (Putative DNA ligase-like protein/MT0965); OSY42028.1 (Putative DNA ligase-like protein/MT0965); ykoV (Putative DNA repair protein YkoV); OSY41574.1 (Putative DNA ligase-like protein/MT0965); ykoU_3 (Putative ATP-dependent DNA ligase YkoU)
MutM-like, N-terminal: nei1 (Endonuclease 8 1); fpg1 (Formamidopyrimidine-DNA glycosylase 1); nei (Endonuclease 8); Lhr (Putative ATP-dependent helicase Lhr); fpg2 (Putative formamidopyrimidine-DNA glycosylase-like protein)
Mixed, incl. Acyl-CoA dehydrogenase, C-terminal domain, and Electron transfer flavoprotein domain: OSY44099.1 (NADH oxidase); acdA_1 (Acyl-CoA dehydrogenase); mmgC_3 (Acyl-CoA dehydrogenase); etfB_1 (Electron transfer flavoprotein subunit beta); etfA (Electron transfer flavoprotein subunit alpha); paaG_2 (1,2-epoxyphenylacetyl-CoA isomerase); acdA_4 (Acyl-CoA dehydrogenase); mmgC_6 (Acyl-CoA dehydrogenase); acdA_5 (Acyl-CoA dehydrogenase); mmgC_8 (Acyl-CoA dehydrogenase); acdA_6 (Acyl-CoA dehydrogenase); OSY40166.1 (Putative enoyl-CoA hydratase 1); acdA_8 (Acyl-CoA dehydrogenase); acrC_5 (Acryloyl-CoA reductase (NADH)); mmgC_21 (Acyl-CoA dehydrogenase); mmgC_23 (Acyl-CoA dehydrogenase); etfB_2 (Electron transfer flavoprotein subunit beta); mmgC_25 (Acyl-CoA dehydrogenase)
Mixed, incl. AP endonuclease 1, and Helix-hairpin-helix motif: xthA (Exodeoxyribonuclease III); exoA (Exodeoxyribonuclease); pdg (Ultraviolet N-glycosylase/AP lyase); lpdA (NAD(P)H dehydrogenase (quinone)); end (Putative endonuclease 4); OSY34366.1 (3-methyladenine DNA glycosylase)
methylated-DNA-[protein]-cysteine S-methyltransferase activity, and Alkylated DNA binding: ogt_1 (Methylated-DNA--protein-cysteine methyltransferase); alkA (DNA-3-methyladenine glycosylase 2); ogt_3 (Methylated-DNA--protein-cysteine methyltransferase); ogt_4 (Methylated-DNA--protein-cysteine methyltransferase); sigH_1 (ECF RNA polymerase sigma factor SigH); OSY40778.1 (Hypothetical protein)
tRNA threonylcarbamoyladenosine modification, and N-terminal protein amino acid acetylation: tsaD (tRNA N6-adenosine threonylcarbamoyltransferase); nnr (Bifunctional NAD(P)H-hydrate repair enzyme Nnr); OSY41046.1 (Short chain dehydrogenase); tsaE (tRNA threonylcarbamoyladenosine biosynthesis protein TsaE); tsaB (tRNA threonylcarbamoyladenosine biosynthesis protein TsaB); RimI (Ribosomal-protein-alanine N-acetyltransferase)
Acyl-CoA dehydrogenase, C-terminal domain, and Acyl-CoA dehydrogenase, C-terminal domain: acdA_4 (Acyl-CoA dehydrogenase); mmgC_6 (Acyl-CoA dehydrogenase); acdA_5 (Acyl-CoA dehydrogenase); mmgC_8 (Acyl-CoA dehydrogenase); acrC_5 (Acryloyl-CoA reductase (NADH)); mmgC_21 (Acyl-CoA dehydrogenase)
Mixed, incl. Outer membrane, and AAA domain: OSY35115.1 (Hypothetical protein); tlyA (16S/23S rRNA (cytidine-2'-O)-methyltransferase TlyA); ppnK (Inorganic polyphosphate/ATP-NAD kinase); recN (DNA repair protein RecN); OSY35119.1 (Hypothetical protein); mctB (Copper transporter MctB precursor); pyrG (CTP synthase); nudF_2 (ADP-ribose pyrophosphatase)
Mixed, incl. Rhomboid family, and tRNA 3-end processing: rdgB (dITP/XTP pyrophosphatase); rph (Ribonuclease PH); rbn (Ribonuclease BN); OSY36570.1 (Hypothetical protein); OSY36571.1 (Hypothetical protein); OSY36573.1 (Rhomboid family protein)
Mixed, incl. DHHA1 domain, and RNA 5-end processing: OSY41708.1 (Hypothetical protein); mltG (Putative aminodeoxychorismate lyase); yrrK (Putative Holliday junction resolvase); alaS (Alanine--tRNA ligase); OSY41712.1 (Hypothetical protein); sigD_1 (ECF RNA polymerase sigma factor SigD)
Mixed, incl. rRNA processing, and PhoH-like protein: lhgO (L-2-hydroxyglutarate oxidase LhgO); corC_3 (Magnesium and cobalt efflux protein CorC); ybeY (Endoribonuclease YbeY); ybeZ_2 (PhoH-like protein); OSY39617.1 (Alpha/beta hydrolase family protein); rsmE (Ribosomal RNA small subunit methyltransferase E); OSY39619.1 (Hypothetical protein); hrcA (Heat-inducible transcription repressor HrcA); hemN (Oxygen-independent coproporphyrinogen-III oxidase 1); OSY39623.1 (Hypothetical protein)
Mixed, incl. Oxidoreductase activity, acting on the CH-CH group of donors, oxygen as acceptor, and PUA-like superfamily: rsmE (Ribosomal RNA small subunit methyltransferase E); OSY39619.1 (Hypothetical protein); hrcA (Heat-inducible transcription repressor HrcA); hemN (Oxygen-independent coproporphyrinogen-III oxidase 1); OSY39623.1 (Hypothetical protein)
Mixed, incl. PhoH-like protein, and Oxidoreductase activity, acting on the CH-OH group of donors, quinone or similar compound as acceptor: lhgO (L-2-hydroxyglutarate oxidase LhgO); corC_3 (Magnesium and cobalt efflux protein CorC); ybeY (Endoribonuclease YbeY); ybeZ_2 (PhoH-like protein); OSY39617.1 (Alpha/beta hydrolase family protein)
Mixed, incl. Regulation of cell shape, and Penicillin binding: murA (UDP-N-acetylglucosamine 1-carboxyvinyltransferase); mraY_1 (Phospho-N-acetylmuramoyl-pentapeptide- transferase); ponA1_1 (Penicillin-binding protein 1A); OSY41182.1 (V-type ATP synthase subunit E); alr (Alanine racemase); mepM_2 (Murein DD-endopeptidase MepM); amiC_5 (N-acetylmuramoyl-L-alanine amidase AmiC precursor); ripA_3 (Peptidoglycan endopeptidase RipA precursor); murB (UDP-N-acetylenolpyruvoylglucosamine reductase); ponA1_2 (Penicillin-binding protein 1A); OSY37857.1 (Putative endopeptidase precursor); mraZ (Cell division protein MraZ); rsmH (Ribosomal RNA small subunit methyltransferase H); ftsL_2 (Cell division protein FtsL); pbpB (Penicillin-binding protein PbpB); murE (UDP-N-acetylmuramoyl-L-alanyl-D-glutamate--2, 6-diaminopimelate ligase); murF_1 (UDP-N-acetylmuramoyl-tripeptide--D-alanyl-D- alanine ligase); mraY_2 (Phospho-N-acetylmuramoyl-pentapeptide- transferase); murD (UDP-N-acetylmuramoylalanine--D-glutamate ligase); ftsW_2 (Lipid II flippase FtsW); murG (Hypothetical protein); murC (UDP-N-acetylmuramate--L-alanine ligase); ftsQ (Cell division protein FtsQ); yfiH (Laccase domain protein YfiH); OSY37334.1 (Hypothetical protein); sepF (Cell division protein SepF); OSY37336.1 (YGGT family protein); OSY37337.1 (Cell wall synthesis protein Wag31); OSY37338.1 (Hypothetical protein); ponA1_3 (Penicillin-binding protein 1A); OSY37196.1 (Putative endopeptidase precursor); lytC (N-acetylmuramoyl-L-alanine amidase LytC precursor); ddl_1 (D-alanine--D-alanine ligase); murF_2 (UDP-N-acetylmuramoyl-tripeptide--D-alanyl-D- alanine ligase); envC (Murein hydrolase activator EnvC precursor); ddl_2 (D-alanine--D-alanine ligase); OSY35426.1 (YGGT family protein); ftsW_3 (Lipid II flippase FtsW); ftsW_4 (Lipid II flippase FtsW); pbpF (Penicillin-binding protein 1F); mepM_3 (Murein DD-endopeptidase MepM); murF_3 (UDP-N-acetylmuramoyl-tripeptide--D-alanyl-D- alanine ligase)
Mixed, incl. Cell shape, and Peptidoglycan glycosyltransferase activity: murA (UDP-N-acetylglucosamine 1-carboxyvinyltransferase); mraY_1 (Phospho-N-acetylmuramoyl-pentapeptide- transferase); ponA1_1 (Penicillin-binding protein 1A); OSY41182.1 (V-type ATP synthase subunit E); alr (Alanine racemase); mepM_2 (Murein DD-endopeptidase MepM); murB (UDP-N-acetylenolpyruvoylglucosamine reductase); ponA1_2 (Penicillin-binding protein 1A); mraZ (Cell division protein MraZ); rsmH (Ribosomal RNA small subunit methyltransferase H); ftsL_2 (Cell division protein FtsL); pbpB (Penicillin-binding protein PbpB); murE (UDP-N-acetylmuramoyl-L-alanyl-D-glutamate--2, 6-diaminopimelate ligase); murF_1 (UDP-N-acetylmuramoyl-tripeptide--D-alanyl-D- alanine ligase); mraY_2 (Phospho-N-acetylmuramoyl-pentapeptide- transferase); murD (UDP-N-acetylmuramoylalanine--D-glutamate ligase); ftsW_2 (Lipid II flippase FtsW); murG (Hypothetical protein); murC (UDP-N-acetylmuramate--L-alanine ligase); ftsQ (Cell division protein FtsQ); yfiH (Laccase domain protein YfiH); OSY37334.1 (Hypothetical protein); sepF (Cell division protein SepF); OSY37336.1 (YGGT family protein); OSY37337.1 (Cell wall synthesis protein Wag31); OSY37338.1 (Hypothetical protein); ponA1_3 (Penicillin-binding protein 1A); ddl_1 (D-alanine--D-alanine ligase); murF_2 (UDP-N-acetylmuramoyl-tripeptide--D-alanyl-D- alanine ligase); ddl_2 (D-alanine--D-alanine ligase); OSY35426.1 (YGGT family protein); ftsW_3 (Lipid II flippase FtsW); ftsW_4 (Lipid II flippase FtsW); pbpF (Penicillin-binding protein 1F); mepM_3 (Murein DD-endopeptidase MepM); murF_3 (UDP-N-acetylmuramoyl-tripeptide--D-alanyl-D- alanine ligase)
Cell shape, and Peptidoglycan glycosyltransferase activity: murA (UDP-N-acetylglucosamine 1-carboxyvinyltransferase); mraY_1 (Phospho-N-acetylmuramoyl-pentapeptide- transferase); ponA1_1 (Penicillin-binding protein 1A); OSY41182.1 (V-type ATP synthase subunit E); alr (Alanine racemase); mepM_2 (Murein DD-endopeptidase MepM); murB (UDP-N-acetylenolpyruvoylglucosamine reductase); ponA1_2 (Penicillin-binding protein 1A); mraZ (Cell division protein MraZ); rsmH (Ribosomal RNA small subunit methyltransferase H); ftsL_2 (Cell division protein FtsL); pbpB (Penicillin-binding protein PbpB); murE (UDP-N-acetylmuramoyl-L-alanyl-D-glutamate--2, 6-diaminopimelate ligase); murF_1 (UDP-N-acetylmuramoyl-tripeptide--D-alanyl-D- alanine ligase); mraY_2 (Phospho-N-acetylmuramoyl-pentapeptide- transferase); murD (UDP-N-acetylmuramoylalanine--D-glutamate ligase); ftsW_2 (Lipid II flippase FtsW); murG (Hypothetical protein); murC (UDP-N-acetylmuramate--L-alanine ligase); ftsQ (Cell division protein FtsQ); ponA1_3 (Penicillin-binding protein 1A); ddl_1 (D-alanine--D-alanine ligase); murF_2 (UDP-N-acetylmuramoyl-tripeptide--D-alanyl-D- alanine ligase); ddl_2 (D-alanine--D-alanine ligase); ftsW_3 (Lipid II flippase FtsW); ftsW_4 (Lipid II flippase FtsW); pbpF (Penicillin-binding protein 1F); mepM_3 (Murein DD-endopeptidase MepM); murF_3 (UDP-N-acetylmuramoyl-tripeptide--D-alanyl-D- alanine ligase)
Cell shape, and Peptidoglycan glycosyltransferase activity: murA (UDP-N-acetylglucosamine 1-carboxyvinyltransferase); mraY_1 (Phospho-N-acetylmuramoyl-pentapeptide- transferase); ponA1_1 (Penicillin-binding protein 1A); alr (Alanine racemase); murB (UDP-N-acetylenolpyruvoylglucosamine reductase); mraZ (Cell division protein MraZ); rsmH (Ribosomal RNA small subunit methyltransferase H); ftsL_2 (Cell division protein FtsL); pbpB (Penicillin-binding protein PbpB); murE (UDP-N-acetylmuramoyl-L-alanyl-D-glutamate--2, 6-diaminopimelate ligase); murF_1 (UDP-N-acetylmuramoyl-tripeptide--D-alanyl-D- alanine ligase); mraY_2 (Phospho-N-acetylmuramoyl-pentapeptide- transferase); murD (UDP-N-acetylmuramoylalanine--D-glutamate ligase); ftsW_2 (Lipid II flippase FtsW); murG (Hypothetical protein); murC (UDP-N-acetylmuramate--L-alanine ligase); ftsQ (Cell division protein FtsQ); ddl_1 (D-alanine--D-alanine ligase); murF_2 (UDP-N-acetylmuramoyl-tripeptide--D-alanyl-D- alanine ligase); ddl_2 (D-alanine--D-alanine ligase); ftsW_3 (Lipid II flippase FtsW); ftsW_4 (Lipid II flippase FtsW); pbpF (Penicillin-binding protein 1F); murF_3 (UDP-N-acetylmuramoyl-tripeptide--D-alanyl-D- alanine ligase)
Cell shape: murA (UDP-N-acetylglucosamine 1-carboxyvinyltransferase); mraY_1 (Phospho-N-acetylmuramoyl-pentapeptide- transferase); alr (Alanine racemase); murB (UDP-N-acetylenolpyruvoylglucosamine reductase); murE (UDP-N-acetylmuramoyl-L-alanyl-D-glutamate--2, 6-diaminopimelate ligase); murF_1 (UDP-N-acetylmuramoyl-tripeptide--D-alanyl-D- alanine ligase); mraY_2 (Phospho-N-acetylmuramoyl-pentapeptide- transferase); murD (UDP-N-acetylmuramoylalanine--D-glutamate ligase); ftsW_2 (Lipid II flippase FtsW); murG (Hypothetical protein); murC (UDP-N-acetylmuramate--L-alanine ligase); ftsQ (Cell division protein FtsQ); ddl_1 (D-alanine--D-alanine ligase); murF_2 (UDP-N-acetylmuramoyl-tripeptide--D-alanyl-D- alanine ligase); ddl_2 (D-alanine--D-alanine ligase); murF_3 (UDP-N-acetylmuramoyl-tripeptide--D-alanyl-D- alanine ligase)
Cell shape: mraY_1 (Phospho-N-acetylmuramoyl-pentapeptide- transferase); murE (UDP-N-acetylmuramoyl-L-alanyl-D-glutamate--2, 6-diaminopimelate ligase); murF_1 (UDP-N-acetylmuramoyl-tripeptide--D-alanyl-D- alanine ligase); mraY_2 (Phospho-N-acetylmuramoyl-pentapeptide- transferase); murD (UDP-N-acetylmuramoylalanine--D-glutamate ligase); ftsW_2 (Lipid II flippase FtsW); murG (Hypothetical protein); murC (UDP-N-acetylmuramate--L-alanine ligase); ftsQ (Cell division protein FtsQ); murF_3 (UDP-N-acetylmuramoyl-tripeptide--D-alanyl-D- alanine ligase)
Cell shape: murD (UDP-N-acetylmuramoylalanine--D-glutamate ligase); ftsW_2 (Lipid II flippase FtsW); murG (Hypothetical protein); murC (UDP-N-acetylmuramate--L-alanine ligase); ftsQ (Cell division protein FtsQ)
MurE/MurF, N-terminal, and Phospho-N-acetylmuramoyl-pentapeptide transferase: mraY_1 (Phospho-N-acetylmuramoyl-pentapeptide- transferase); murE (UDP-N-acetylmuramoyl-L-alanyl-D-glutamate--2, 6-diaminopimelate ligase); murF_1 (UDP-N-acetylmuramoyl-tripeptide--D-alanyl-D- alanine ligase); mraY_2 (Phospho-N-acetylmuramoyl-pentapeptide- transferase); murF_3 (UDP-N-acetylmuramoyl-tripeptide--D-alanyl-D- alanine ligase)
D-Alanine metabolism, and Enolpyruvate transferase domain: murA (UDP-N-acetylglucosamine 1-carboxyvinyltransferase); alr (Alanine racemase); murB (UDP-N-acetylenolpyruvoylglucosamine reductase); ddl_1 (D-alanine--D-alanine ligase); murF_2 (UDP-N-acetylmuramoyl-tripeptide--D-alanyl-D- alanine ligase); ddl_2 (D-alanine--D-alanine ligase)
Peptidase M23, and Transglycosylase: OSY41182.1 (V-type ATP synthase subunit E); mepM_2 (Murein DD-endopeptidase MepM); ponA1_2 (Penicillin-binding protein 1A); ponA1_3 (Penicillin-binding protein 1A); mepM_3 (Murein DD-endopeptidase MepM)
Mixed, incl. Septation, and CCB3/YggT: yfiH (Laccase domain protein YfiH); OSY37334.1 (Hypothetical protein); sepF (Cell division protein SepF); OSY37336.1 (YGGT family protein); OSY37337.1 (Cell wall synthesis protein Wag31); OSY37338.1 (Hypothetical protein)
Ami_3, and NlpC/P60 family: amiC_5 (N-acetylmuramoyl-L-alanine amidase AmiC precursor); ripA_3 (Peptidoglycan endopeptidase RipA precursor); OSY37857.1 (Putative endopeptidase precursor); OSY37196.1 (Putative endopeptidase precursor); lytC (N-acetylmuramoyl-L-alanine amidase LytC precursor); envC (Murein hydrolase activator EnvC precursor)
Protein kinase domain, and Forkhead associated domain: afsR (Regulatory protein AfsR); prkC_1 (Serine/threonine-protein kinase PrkC); pknA_1 (Serine/threonine-protein kinase PknA); garA (Glycogen accumulation regulator GarA); moaR1 (Transcriptional regulatory protein MoaR1); prkC_2 (Serine/threonine-protein kinase PrkC); pknH (Serine/threonine-protein kinase PknH); pknA_2 (Serine/threonine-protein kinase PknA); pstP_1 (PP2C-family Ser/Thr phosphatase); pknB_1 (Serine/threonine-protein kinase PknB); pknA_3 (Serine/threonine-protein kinase PknA); pbpA (Penicillin-binding protein A); ftsW_1 (Lipid II flippase FtsW); pstP_2 (PP2C-family Ser/Thr phosphatase); fhaB (FHA domain-containing protein FhaB); fhaA (FHA domain-containing protein FhaA); pknK (Serine/threonine-protein kinase PknK); OSY38345.1 (Putative HTH-type transcriptional regulator/MT0914); afsK_1 (Serine/threonine-protein kinase AfsK); afsK_2 (Serine/threonine-protein kinase AfsK); pknA_4 (Serine/threonine-protein kinase PknA); OSY37629.1 (NAD(P)H:quinone oxidoreductase); spk1 (Serine/threonine-protein kinase PK-1); pknB_2 (Serine/threonine-protein kinase PknB)
Protein kinase domain, and Forkhead associated domain: pknA_1 (Serine/threonine-protein kinase PknA); garA (Glycogen accumulation regulator GarA); prkC_2 (Serine/threonine-protein kinase PrkC); pknH (Serine/threonine-protein kinase PknH); pknA_2 (Serine/threonine-protein kinase PknA); pstP_1 (PP2C-family Ser/Thr phosphatase); pknB_1 (Serine/threonine-protein kinase PknB); pknA_3 (Serine/threonine-protein kinase PknA); pbpA (Penicillin-binding protein A); ftsW_1 (Lipid II flippase FtsW); pstP_2 (PP2C-family Ser/Thr phosphatase); fhaB (FHA domain-containing protein FhaB); fhaA (FHA domain-containing protein FhaA); afsK_1 (Serine/threonine-protein kinase AfsK); afsK_2 (Serine/threonine-protein kinase AfsK); pknA_4 (Serine/threonine-protein kinase PknA); OSY37629.1 (NAD(P)H:quinone oxidoreductase); spk1 (Serine/threonine-protein kinase PK-1); pknB_2 (Serine/threonine-protein kinase PknB)
Protein kinase domain, and Forkhead associated domain: garA (Glycogen accumulation regulator GarA); pknH (Serine/threonine-protein kinase PknH); pknA_2 (Serine/threonine-protein kinase PknA); pstP_1 (PP2C-family Ser/Thr phosphatase); pknB_1 (Serine/threonine-protein kinase PknB); pknA_3 (Serine/threonine-protein kinase PknA); pbpA (Penicillin-binding protein A); ftsW_1 (Lipid II flippase FtsW); pstP_2 (PP2C-family Ser/Thr phosphatase); fhaB (FHA domain-containing protein FhaB); fhaA (FHA domain-containing protein FhaA); afsK_2 (Serine/threonine-protein kinase AfsK); spk1 (Serine/threonine-protein kinase PK-1); pknB_2 (Serine/threonine-protein kinase PknB)
Forkhead associated domain, and PASTA: pknB_1 (Serine/threonine-protein kinase PknB); pknA_3 (Serine/threonine-protein kinase PknA); pstP_2 (PP2C-family Ser/Thr phosphatase); fhaB (FHA domain-containing protein FhaB); fhaA (FHA domain-containing protein FhaA)
Protein kinase domain, and Regulation of phosphorylation: garA (Glycogen accumulation regulator GarA); pstP_1 (PP2C-family Ser/Thr phosphatase); afsK_2 (Serine/threonine-protein kinase AfsK); spk1 (Serine/threonine-protein kinase PK-1); pknB_2 (Serine/threonine-protein kinase PknB)
Electron transfer flavoprotein domain, and NADH:flavin oxidoreductase / NADH oxidase family: OSY44099.1 (NADH oxidase); etfB_1 (Electron transfer flavoprotein subunit beta); etfA (Electron transfer flavoprotein subunit alpha); acdA_8 (Acyl-CoA dehydrogenase); etfB_2 (Electron transfer flavoprotein subunit beta)
Bacterial transcriptional activator domain, and AAA domain: afsR (Regulatory protein AfsR); prkC_1 (Serine/threonine-protein kinase PrkC); moaR1 (Transcriptional regulatory protein MoaR1); pknK (Serine/threonine-protein kinase PknK); OSY38345.1 (Putative HTH-type transcriptional regulator/MT0914)
